Ligand: K4CWG1
Organism: Solanum lycopersicum

Receptors in cell-cell communication lists:
1. Solyc03g043710.1: listed by PlantPhoneDB; from orthologs